Molybdopterin biosynthesis in Chamaesiphon polymorphus CCALA 037

Class: Cofactor biosynthesis. Proteins placed by automatic annotation (unreviewed entries).

Member: molybdopterin molybdotransferase (EC 2.10.1.1). Genes: C7B77_24290 (A0A2T1FR65)
  adenylyl-molybdopterin + molybdate = Mo-molybdopterin + AMP + H(+) [RHEA:35047]
Member: GTP 3',8-cyclase (EC 4.1.99.22). Genes: moaA (C7B77_14745, A0A2T1GDP5)
  GTP + AH2 + S-adenosyl-L-methionine = (8S)-3',8-cyclo-7,8-dihydroguanosine 5'-triphosphate + 5'-deoxyadenosine + L-methionine + A + H(+) [RHEA:49576]
Member: cyclic pyranopterin monophosphate synthase (EC 4.6.1.17). Genes: moaC (C7B77_09305, A0A2T1GHT3)
  (8S)-3',8-cyclo-7,8-dihydroguanosine 5'-triphosphate = cyclic pyranopterin phosphate + diphosphate [RHEA:49580]
Other members. Genes: C7B77_11650 (A0A2T1GFW2)
